Pathway: Phenylalanine, tyrosine and tryptophan biosynthesis - Allobaculum sp. Allo2
KEGG pathway allo00400
Organism: Allobaculum sp. Allo2 (Prokaryotes > Bacteria > other Bacillota > Allobaculum)
The steps and any description are KEGG's general ones. This genome's genes are matched to them by orthology.
Only part of this genome's gene assignments is listed here.
Class: Metabolism > Amino acid metabolism

## Reactions
Phosphoenolpyruvate + D-Erythrose 4-phosphate => 2-Dehydro-3-deoxy-D-arabino-heptonate 7-phosphate. Phosphoenolpyruvate + D-Erythrose 4-phosphate + H2O <=> 2-Dehydro-3-deoxy-D-arabino-heptonate 7-phosphate + Orthophosphate (R01826, EC 2.5.1.54). Catalysed by 3-deoxy-7-phosphoheptulonate synthase: aroF (KWG61_08725).
